# Lipid metabolism > glycerolipid biosynthesis > diacylglycerol > phosphatidate phosphatase (LPP-alpha)

Organism: Beta vulgaris
Source: MapMan bin assignment (PLAZA 5.0)

Genes assigned to this bin (2):
- EL10Ac6g14291
- EL10Ac6g14292

Identifier: 5.2.2.1
Parent bin: Lipid metabolism > glycerolipid biosynthesis > diacylglycerol
